A KEGG organism pathway
Organism: Leptotrichia buccalis (Prokaryotes > Bacteria > Fusobacteriota > Leptotrichia)
Projected from a reference pathway through KEGG orthologs, so not all of it need apply to this organism.

Interactions and regulation (reference wiring, genes placed by orthology)
Lebu_1450 [arlS]/Lebu_2058 [arlS] activates Lebu_2057 [arlR]/Lebu_1449 [arlR] by phosphorylation.
Lebu_0316 [yesM] activates Lebu_0317 [yesN] by phosphorylation.

Genes
Lebu_0130: 2-alkenal reductase [K04771; EC 3.4.21.107]
Lebu_1453: 2-alkenal reductase [K04771; EC 3.4.21.107]
Lebu_0001: chromosomal replication initiator protein DnaA [K02313]
Lebu_1779: VanW family protein [K18346]
Lebu_1450: histidine kinase [K18940; EC 2.7.13.3]
Lebu_2058: histidine kinase [K18940; EC 2.7.13.3]
Lebu_2057: two component transcriptional regulator, winged helix family [K18941]
Lebu_1449: two component transcriptional regulator, winged helix family [K18941]
Lebu_1832: glutamine synthetase catalytic region [K01915; EC 6.3.1.2]
Lebu_0620: hypothetical protein [K02650]
Lebu_2102: response regulator receiver protein [K03413]
Lebu_0316: putative sensor with HAMP domain [K07718; EC 2.7.13.3]
Lebu_0317: two component transcriptional regulator, AraC family [K07720]
Lebu_0311: outer membrane efflux protein [K12340]
Lebu_2236: protein tyrosine phosphatase [K25307; EC 3.1.3.48]

Name of this pathway: Two-component system - Leptotrichia buccalis
KEGG pathway lba02020
Class: Environmental Information Processing > Signal transduction
